Lyases: phosphorus-oxygen lyases (EC 4.6) in the metabolic network rhea_THET8 of Thermus thermophilus (strain ATCC 27634 / DSM 579 / HB8)

- 2-C-methyl-D-erythritol 2,4-cyclodiphosphate synthase: CMP + 2-C-methyl-D-erythritol 2,4-cyclic diphosphate <=> 4-CDP-2-C-methyl-D-erythritol 2-phosphate [generic compartment 1]. Genes: ispF. EC 4.6.1.12
